Glycerol degradation via glycerol kinase pathway in Tardiphaga robiniae

Class: Polyol metabolism. Proteins placed by automatic annotation (unreviewed entries).

Sub-pathway: sn-glycerol 3-phosphate from glycerol
Step 1 of 1: glycerol kinase (EC 2.7.1.30). Genes: glpK (A4A58_24225, A0A164A4H3)
  glycerol + ATP = sn-glycerol 3-phosphate + ADP + H(+) [RHEA:21644]
